MapMan bin: Phytohormone action > strigolactone > perception and signal transduction
Species: Oryza sativa Japonica Group
Database: MapMan bin assignment (MapMan store resource 541)
Identifier: 11.9.2
Parent bin: Phytohormone action > strigolactone
Child terms with annotated genes: Phytohormone action > strigolactone > perception and signal transduction > receptor protein (D14) (1); Phytohormone action > strigolactone > perception and signal transduction > signal transducer (MAX2) (1); Phytohormone action > strigolactone > perception and signal transduction > signal modulator (SMXL) (8); Phytohormone action > strigolactone > perception and signal transduction > signal transducer (KUF1) (1)

Phytohormone action > strigolactone > perception and signal transduction > receptor protein (D14) (1):
- LOC4331983 (strigolactone esterase D14-like)

Phytohormone action > strigolactone > perception and signal transduction > signal transducer (MAX2) (1):
LOC9272469

Phytohormone action > strigolactone > perception and signal transduction > signal modulator (SMXL) (8):
LOC4345082 LOC9270601 LOC4349825 LOC4349543 LOC9269716 LOC4330965 LOC4351252 LOC4335810

Phytohormone action > strigolactone > perception and signal transduction > signal transducer (KUF1) (1):
LOC4342039
